One subsystem of EMBL GEMs Moritella dasanensis ArB 0140, a genome-scale metabolic model of Moritella dasanensis ArB 0140: 21 reactions and 31 genes.
The model file names no subsystems; reactions are grouped by the subsystem or pathway that their identifiers have in BiGG, VMH, KEGG or MetaCyc, so a group may be only a fragment of its pathway.

- D-Glycerate 2-phosphate <-> H2O + Phosphoenolpyruvate in the cytosol. Enolase (EC 4.2.1.11), encoded by WP_017221879.1.
- ADP + H+ + Phosphoenolpyruvate -> ATP + Pyruvate in the cytosol. Pyruvate kinase (EC 2.7.1.40), encoded by WP_017220287.1 or WP_017223357.1 or WP_017223549.1.
- CoA + NAD+ + Pyruvate -> Acetyl-CoA + CO2 + NADH in the cytosol. Pyruvate dehydrogenase (EC 2.3.1.12), encoded by WP_017221755.1 and WP_017221756.1 and WP_017221757.1.
- ATP + H2O + Pyruvate -> AMP + 2 H+ + Phosphoenolpyruvate + Phosphate in the cytosol. Phosphoenolpyruvate synthase (EC 2.7.9.2), encoded by WP_026006059.1.
- D-Glycerate 2-phosphate <-> 3-Phospho-D-glycerate in the cytosol. Phosphoglycerate mutase (EC 5.4.2.12), encoded by WP_017220576.1 or WP_017221651.1.
- 3-Phospho-D-glycerate + ATP <-> 3-Phospho-D-glyceroyl phosphate + ADP in the cytosol. Phosphoglycerate kinase (EC 2.7.2.3), encoded by WP_017222045.1.
- Glyceraldehyde 3-phosphate + NAD+ + Phosphate <-> 3-Phospho-D-glyceroyl phosphate + H+ + NADH in the cytosol. Glyceraldehyde-3-phosphate dehydrogenase (EC 1.2.1.59), encoded by WP_017220375.1 or WP_017220378.1 or WP_017220550.1.
- 3-Phospho-D-glyceroyl phosphate + H+ + NADPH -> Glyceraldehyde 3-phosphate + NADP+ + Phosphate in the cytosol. Glyceraldehyde-3-phosphate dehydrogenase (NAD(P)+) (phosphorylating) (EC 1.2.1.59), encoded by WP_017220550.1.
- D-Fructose 1,6-bisphosphate <-> Dihydroxyacetone phosphate + Glyceraldehyde 3-phosphate in the cytosol. Fructose-bisphosphate aldolase (EC 4.1.2.13), encoded by WP_017222046.1.
- Dihydroxyacetone phosphate <-> Glyceraldehyde 3-phosphate in the cytosol. Triose-phosphate isomerase (EC 5.3.1.1), encoded by WP_017222083.1.
- D-Fructose 1,6-bisphosphate + H2O -> D-Fructose 6-phosphate + Phosphate in the cytosol. Fructose-bisphosphatase (EC 3.1.3.11), encoded by WP_017222288.1 or WP_017222493.1.
- ATP + D-Fructose 6-phosphate -> ADP + D-Fructose 1,6-bisphosphate + H+ in the cytosol. Phosphofructokinase (EC 2.7.1.11), encoded by WP_026006231.1.
- D-Glucose 6-phosphate <-> D-Fructose 6-phosphate in the cytosol. Glucose-6-phosphate isomerase (EC 5.3.1.9), encoded by WP_017223690.1.
- D-Glucose 6-phosphate + H2O -> D-Glucose + Phosphate in the cytosol. Glucose-6-phosphate phosphatase (EC 3.1.3.9), encoded by WP_017219871.1.
- ATP + D-Glucose -> ADP + D-Glucose 6-phosphate + H+ in the cytosol. Hexokinase (D-glucose:ATP) (EC 2.7.1.2), encoded by WP_017220791.1 or WP_017222136.1.
- Glycogen -> Branching glycogen in the cytosol. 1,4-alpha-glucan branching enzyme (glycogen -> bglycogen) (EC 2.4.1.18), encoded by WP_017220122.1.
- Branching glycogen + Phosphate -> D-Glucose 1-phosphate in the cytosol. Glycogen phosphorylase (EC 2.4.1.1), encoded by WP_017220849.1.
- ATP + D-Glucose 1-phosphate + H+ -> ADPglucose + Diphosphate in the cytosol. Glucose-1-phosphate adenylyltransferase (EC 2.7.7.27), encoded by WP_017220124.1.
- ADPglucose -> ADP + Glycogen + H+ in the cytosol. Glycogen synthase (ADPGlc) (EC 2.4.1.21), encoded by WP_017220125.1 or WP_017222435.1.
- Glycogen + Phosphate -> D-Glucose 1-phosphate in the cytosol. Glycogen phosphorylase, encoded by WP_017220122.1 or WP_017220123.1 or WP_017220849.1 or WP_085984817.1.
- Branching glycogen -> Glycogen in the cytosol. Glycogen debranching enzyme (bglycogen -> glycogen) (EC 2.4.1.18), encoded by WP_017220885.1.

Subsystem: Glycolysis / Gluconeogenesis